Pathway: Folate biosynthesis - Enterococcus gallinarum
KEGG pathway ega00790
Organism: Enterococcus gallinarum (Prokaryotes > Bacteria > Bacilli > Enterococcus)
Genes are placed on KEGG's reference pathway by orthology. The organism may not use every step.
Class: Metabolism > Metabolism of cofactors and vitamins

[Reactions]
  Dihydropteroate => Dihydrofolate. ATP + Dihydropteroate + L-Glutamate <=> ADP + Orthophosphate + Dihydrofolate (R02237, EC 6.3.2.12, 6.3.2.17). Catalysed by dihydrofolate synthase / folylpolyglutamate synthase: AL523_08405.
  Dihydrofolate <=> Tetrahydrofolate. Tetrahydrofolate + NAD+ <=> Dihydrofolate + NADH + H+ (R00936, EC 1.5.1.3). Catalysed by dihydrofolate reductase: AL523_10875.
  Dihydrofolate <=> Tetrahydrofolate. Tetrahydrofolate + NADP+ <=> Dihydrofolate + NADPH + H+ (R00939, EC 1.5.1.3). Catalysed by dihydrofolate reductase: AL523_10875.
  GTP => 2,5-Diamino-6-(5-phospho-D-ribosylamino)pyrimidin-4(3H)-one. GTP + 4 H2O <=> Formate + 2,5-Diamino-6-(5-phospho-D-ribosylamino)pyrimidin-4(3H)-one + 2 Orthophosphate (R00425, EC 3.5.4.25). Catalysed by 3,4-dihydroxy 2-butanone 4-phosphate synthase / GTP cyclohydrolase II: AL523_03780.
  Dihydrofolate <=> Folate. Dihydrofolate + NAD+ <=> Folate + NADH + H+ (R02235, EC 1.5.1.3). Catalysed by dihydrofolate reductase: AL523_10875.
  Folate => Tetrahydrofolate. Tetrahydrofolate + 2 NAD+ <=> Folate + 2 NADH + 2 H+ (R00937, EC 1.5.1.3). Catalysed by dihydrofolate reductase: AL523_10875.
  Tetrahydrofolate <=> THF-L-glutamate. ATP + Tetrahydrofolate + L-Glutamate <=> ADP + Orthophosphate + THF-L-glutamate (R00942, EC 6.3.2.17). Catalysed by dihydrofolate synthase / folylpolyglutamate synthase: AL523_08405.
  Folate => Tetrahydrofolate. Tetrahydrofolate + 2 NADP+ <=> Folate + 2 NADPH + 2 H+ (R00940, EC 1.5.1.3). Catalysed by dihydrofolate reductase: AL523_10875.
  Dihydrofolate <=> Folate. Dihydrofolate + NADP+ <=> Folate + NADPH + H+ (R02236, EC 1.5.1.3). Catalysed by dihydrofolate reductase: AL523_10875.
  7,8-Dihydrobiopterin => Tetrahydrobiopterin. Tetrahydrobiopterin + NADP+ <=> 7,8-Dihydrobiopterin + NADPH + H+ (R11765, EC 1.5.1.3). Catalysed by dihydrofolate reductase: AL523_10875.
  THF-polyglutamate <=> THF-polyglutamate. ATP + THF-polyglutamate(n) + L-Glutamate <=> ADP + Orthophosphate + THF-polyglutamate(n+1) (R04241, EC 6.3.2.17). Catalysed by dihydrofolate synthase / folylpolyglutamate synthase: AL523_08405.
